Organism: Micromonas commoda
Source: MapMan bin assignment (PLAZA 5.0)

Genes assigned to this bin (1):
- MCO05G023

MapMan bin: Cell cycle organisation > DNA replication > telomere replication > telomerase ribonucleoprotein complex > associated component POT
Identifier: 13.2.5.1.2
Parent bin: Cell cycle organisation > DNA replication > telomere replication > telomerase ribonucleoprotein complex
